IMP biosynthesis via de novo pathway in Polyporus arcularius HHB13444

Class: Purine metabolism. Proteins placed by automatic annotation (unreviewed entries).

Sub-pathway: IMP from 5-formamido-1-(5-phospho-D-ribosyl)imidazole-4-carboxamide
Step 1 of 1: IMP cyclohydrolase (EC 3.5.4.10); phosphoribosylaminoimidazolecarboxamide formyltransferase (EC 2.1.2.3). Genes: K466DRAFT_658020 (A0A5C3PWG1)
  IMP + H2O = 5-formamido-1-(5-phospho-D-ribosyl)imidazole-4-carboxamide [RHEA:18445]
  (6R)-10-formyltetrahydrofolate + 5-amino-1-(5-phospho-beta-D-ribosyl)imidazole-4-carboxamide = 5-formamido-1-(5-phospho-D-ribosyl)imidazole-4-carboxamide + (6S)-5,6,7,8-tetrahydrofolate [RHEA:22192]

Sub-pathway: N(1)-(5-phospho-D-ribosyl)glycinamide from 5-phospho-alpha-D-ribose 1-diphosphate
Step 1 of 2: amidophosphoribosyltransferase (EC 2.4.2.14). Genes: K466DRAFT_584596 (A0A5C3PK19)
  5-phospho-beta-D-ribosylamine + L-glutamate + diphosphate = 5-phospho-alpha-D-ribose 1-diphosphate + L-glutamine + H2O [RHEA:14905]

Sub-pathway: N(2)-formyl-N(1)-(5-phospho-D-ribosyl)glycinamide from N(1)-(5-phospho-D-ribosyl)glycinamide (10-formyl THF route)
Step 1 of 1: phosphoribosylglycinamide formyltransferase 1 (EC 2.1.2.2). Genes: K466DRAFT_509894 (A0A5C3Q7E2)
  N(1)-(5-phospho-beta-D-ribosyl)glycinamide + (6R)-10-formyltetrahydrofolate = N(2)-formyl-N(1)-(5-phospho-beta-D-ribosyl)glycinamide + (6S)-5,6,7,8-tetrahydrofolate + H(+) [RHEA:15053]

Sub-pathway: 5-amino-1-(5-phospho-D-ribosyl)imidazole from N(2)-formyl-N(1)-(5-phospho-D-ribosyl)glycinamide
Step 1 of 2: phosphoribosylformylglycinamidine synthase (EC 6.3.5.3). Genes: K466DRAFT_660684 (A0A5C3PX32)
  N(2)-formyl-N(1)-(5-phospho-beta-D-ribosyl)glycinamide + L-glutamine + ATP + H2O = 2-formamido-N(1)-(5-O-phospho-beta-D-ribosyl)acetamidine + L-glutamate + ADP + phosphate + H(+) [RHEA:17129]
Step 2 of 2: phosphoribosylformylglycinamidine cyclo-ligase (EC 6.3.3.1); phosphoribosylamine--glycine ligase (EC 6.3.4.13). Genes: K466DRAFT_539203 (A0A5C3PSP9)
  2-formamido-N(1)-(5-O-phospho-beta-D-ribosyl)acetamidine + ATP = 5-amino-1-(5-phospho-beta-D-ribosyl)imidazole + ADP + phosphate + H(+) [RHEA:23032]
  5-phospho-beta-D-ribosylamine + glycine + ATP = N(1)-(5-phospho-beta-D-ribosyl)glycinamide + ADP + phosphate + H(+) [RHEA:17453]

Sub-pathway: 5-amino-1-(5-phospho-D-ribosyl)imidazole-4-carboxylate from 5-amino-1-(5-phospho-D-ribosyl)imidazole (carboxylase route)
Step 1 of 1: phosphoribosylaminoimidazole carboxylase (EC 4.1.1.21). Genes: K466DRAFT_373598 (A0A5C3NW60)
  5-amino-1-(5-phospho-D-ribosyl)imidazole-4-carboxylate + H(+) = 5-amino-1-(5-phospho-beta-D-ribosyl)imidazole + CO2 [RHEA:10792]

Sub-pathway: 5-amino-1-(5-phospho-D-ribosyl)imidazole-4-carboxamide from 5-amino-1-(5-phospho-D-ribosyl)imidazole-4-carboxylate
Step 2 of 2: adenylosuccinate lyase (EC 4.3.2.2). Genes: K466DRAFT_607287 (A0A5C3NQ92)
  N(6)-(1,2-dicarboxyethyl)-AMP = fumarate + AMP [RHEA:16853]
  (2S)-2-[5-amino-1-(5-phospho-beta-D-ribosyl)imidazole-4-carboxamido]succinate = 5-amino-1-(5-phospho-beta-D-ribosyl)imidazole-4-carboxamide + fumarate [RHEA:23920]

Not placed at a step:
Other members. Genes: K466DRAFT_660520 (A0A5C3PNB3)
